Organism: Phyllobacterium brassicacearum. Proteins placed by automatic annotation (unreviewed entries).

Member: phosphatidylglycerol--prolipoprotein diacylglyceryl transferase (EC 2.5.1.145). Genes: lgt (CU102_07420, A0A2P7BT05)
  L-cysteinyl-[prolipoprotein] + a 1,2-diacyl-sn-glycero-3-phospho-(1'-sn-glycerol) = an S-1,2-diacyl-sn-glyceryl-L-cysteinyl-[prolipoprotein] + sn-glycerol 1-phosphate + H(+) [RHEA:56712]

Pathway: lipoprotein biosynthesis (diacylglyceryl transfer) (protein modification) in Phyllobacterium brassicacearum.
